Siroheme biosynthesis in Metarhizium rileyi

Class: Porphyrin-containing compound metabolism. Proteins placed by automatic annotation (unreviewed entries).

Sub-pathway: precorrin-2 from uroporphyrinogen III
Step 1 of 1: uroporphyrinogen-III C-methyltransferase (EC 2.1.1.107); precorrin-2 dehydrogenase (EC 1.3.1.76). Genes: NOR_02729 (A0A162JTE1)
  uroporphyrinogen III + 2 S-adenosyl-L-methionine = precorrin-2 + 2 S-adenosyl-L-homocysteine + H(+) [RHEA:32459]
  precorrin-2 + NAD(+) = sirohydrochlorin + NADH + 2 H(+) [RHEA:15613]

Sub-pathway: sirohydrochlorin from precorrin-2
Step 1 of 1: precorrin-2 dehydrogenase (EC 1.3.1.76). Genes: NOR_02857 (A0A167G3B7)
  precorrin-2 + NAD(+) = sirohydrochlorin + NADH + 2 H(+) [RHEA:15613]
